Organism: Eragrostis curvula

Inferred computationally, by protein orthology, from the curated rice pathway; names of forms and residue numbers follow that pathway's proteins.

Steps:

Reaction 1: 2'-hydroxypseudobaptigenin+NADPH->(-)-sophorol+NADP+
2'-hydroxypseudobaptigenin + NADPH => (-)-sophorol + NADP+
Compartment: cytosol
Catalyst: Homologues of isoflavone reductase homolog IRL (LOC_OS01G01650.1), 2'-hydroxyisoflavone reductase activity (EC 1.3.1.45)
Where:
  Homologues of isoflavone reductase homolog IRL (LOC_OS01G01650.1) = any of EJB05_31992, EJB05_06550, EJB05_31989

Genes (3): EJB05_06550, EJB05_31989, EJB05_31992

Pathway: Maackiain biosynthesis
Plant Reactome R-ECU-1119395

Part of: Secondary metabolism